Valine, leucine, and isoleucine metabolism in Aurantimonas manganoxydans SI85 9A1
Subsystem of EMBL GEMs Aurantimonas manganoxydans SI85 9A1, a genome-scale metabolic model of Aurantimonas manganoxydans SI85 9A1. It holds 18 reactions and 21 genes.
The model file names no subsystems; reactions are grouped by the subsystem or pathway that their identifiers have in BiGG, VMH, KEGG or MetaCyc, so a group may be only a fragment of its pathway.

1. 3-hydroxyisobutyryl-CoA hydrolase, EC 3.1.2.4
   H2O + (S)-3-Hydroxyisobutyryl-CoA → Coenzyme A + H+ + 3-Hydroxy-2-methylpropanoate  (cytosol)
   Genes: WP_009208058.1

2. 3-hydroxyisobutyrate dehydrogenase, EC 1.1.1.35
   Nicotinamide adenine dinucleotide + 3-Hydroxy-2-methylpropanoate → H+ + Nicotinamide adenine dinucleotide - reduced + (S)-Methylmalonate semialdehyde  (cytosol)
   Genes: WP_009210669.1

3. Acetolactate synthase, EC 2.2.1.6
   H+ + 2 Pyruvate → (S)-2-Acetolactate + CO2  (cytosol)
   Genes: WP_009209233.1 or (WP_009209104.1 and WP_081451348.1)

4. Ketol-acid reductoisomerase (2,3-dihydroxy-3-methylbutanoate), EC 1.1.1.86
   (R)-2,3-Dihydroxy-3-methylbutanoate + Nicotinamide adenine dinucleotide phosphate ⇌ (S)-2-Acetolactate + H+ + Nicotinamide adenine dinucleotide phosphate - reduced  (cytosol)
   Genes: WP_009209110.1

5. Acyl CoA dehydrogenase  isobutyryl CoA, EC 1.3.99.2
   O2 + 2 Isobutyryl-CoA → 2 H2O + 2 2-Methylprop-2-enoyl-CoA  (cytosol)
   Genes: WP_040325555.1 or WP_081451303.1

6. Dihydroxy-acid dehydratase (2,3-dihydroxy-3-methylbutanoate), EC 4.2.1.9
   (R)-2,3-Dihydroxy-3-methylbutanoate → 3-Methyl-2-oxobutanoate + H2O  (cytosol)
   Genes: WP_009208054.1 or WP_009208189.1 or WP_040325529.1

7. 2-isopropylmalate synthase, EC 2.3.3.13
   3-Methyl-2-oxobutanoate + Acetyl-CoA + H2O → 3-Carboxy-3-hydroxy-4-methylpentanoate + Coenzyme A + H+  (cytosol)
   Genes: WP_009210277.1

8. 2-isopropylmalate hydratase, EC 4.2.1.33
   2-Isopropylmaleate + H2O ⇌ 3-Carboxy-3-hydroxy-4-methylpentanoate  (cytosol)
   Genes: WP_040324908.1 or (WP_009211185.1 and WP_040324908.1)

9. Valine transaminase, EC 2.6.1.6
   2-Oxoglutarate + L-Valine ⇌ 3-Methyl-2-oxobutanoate + L-Glutamate  (cytosol)
   Genes: WP_024350441.1 or WP_040325217.1

10. Isoleucine transaminase, EC 2.6.1.42
   2-Oxoglutarate + L-Isoleucine ⇌ (S)-3-Methyl-2-oxopentanoate + L-Glutamate  (cytosol)
   Genes: WP_024350441.1 or WP_040325217.1

11. Leucine transaminase (irreversible), EC 2.6.1.67
   4-Methyl-2-oxopentanoate + L-Glutamate → 2-Oxoglutarate + L-Leucine  (cytosol)
   Genes: WP_024350441.1 or WP_040325217.1

12. 3-isopropylmalate dehydrogenase, EC 1.1.1.85
   3-Carboxy-2-hydroxy-4-methylpentanoate + Nicotinamide adenine dinucleotide → 3-Carboxy-4-methyl-2-oxopentanoate + H+ + Nicotinamide adenine dinucleotide - reduced  (cytosol)
   Genes: WP_009208027.1 or WP_009211187.1

13. 2-Oxo-4-methyl-3-carboxypentanoate decarboxylation, EC 1.1.1.85
   3-Carboxy-4-methyl-2-oxopentanoate + H+ → 4-Methyl-2-oxopentanoate + CO2  (cytosol)
   Genes: WP_009208027.1 (can also be spontaneous)

14. 3-isopropylmalate dehydratase, EC 4.2.1.33
   3-Carboxy-2-hydroxy-4-methylpentanoate ⇌ 2-Isopropylmaleate + H2O  (cytosol)
   Genes: WP_040324908.1 or (WP_009211185.1 and WP_040324908.1)

15. L-threonine deaminase, EC 4.3.1.19
   L-Threonine → 2-Oxobutanoate + Ammonium  (cytosol)
   Genes: WP_009208835.1 or WP_009209631.1 or WP_009209855.1

16. 2-aceto-2-hydroxybutanoate synthase, EC 2.2.1.6
   2-Oxobutanoate + H+ + Pyruvate → (S)-2-Aceto-2-hydroxybutanoate + CO2  (cytosol)
   Genes: WP_009209104.1 and WP_081451348.1

17. Ketol-acid reductoisomerase (2-Acetolactate), EC 1.1.1.86
   (S)-2-Aceto-2-hydroxybutanoate + H+ + Nicotinamide adenine dinucleotide phosphate - reduced ⇌ (R)-2,3-Dihydroxy-3-methylpentanoate + Nicotinamide adenine dinucleotide phosphate  (cytosol)
   Genes: WP_009209110.1

18. Dihydroxy-acid dehydratase (2,3-dihydroxy-3-methylpentanoate), EC 4.2.1.9
   (R)-2,3-Dihydroxy-3-methylpentanoate → (S)-3-Methyl-2-oxopentanoate + H2O  (cytosol)
   Genes: WP_009208054.1 or WP_009208189.1 or WP_040325529.1